Organism: Streptosporangium roseum DSM 43021. Proteins placed by automatic annotation (unreviewed entries).

Sub-pathway: protein N(6)-(lipoyl)lysine from octanoyl-[acyl-carrier-protein]
Step 1 of 2: lipoyl(octanoyl) transferase (EC 2.3.1.181). Genes: lipB (Sros_2641, D2B4S1), lipB (Sros_0795, D2B696)
  octanoyl-[ACP] + L-lysyl-[protein] = N(6)-octanoyl-L-lysyl-[protein] + holo-[ACP] + H(+) [RHEA:17665]
Step 2 of 2: lipoyl synthase (EC 2.8.1.8). Genes: lipA (Sros_2640, D2B4S0)
  [[Fe-S] cluster scaffold protein carrying a second [4Fe-4S](2+) cluster] + N(6)-octanoyl-L-lysyl-[protein] + 2 oxidized [2Fe-2S]-[ferredoxin] + 2 S-adenosyl-L-methionine + 4 H(+) = [[Fe-S] cluster scaffold protein] + N(6)-[(R)-dihydrolipoyl]-L-lysyl-[protein] + 4 Fe(3+) + 2 hydrogen sulfide + 2 5'-deoxyadenosine + 2 L-methionine + 2 reduced [2Fe-2S]-[ferredoxin] [RHEA:16585]

Pathway: protein lipoylation via endogenous pathway (protein modification) in Streptosporangium roseum DSM 43021.
